Starch and sucrose metabolism in Acidiphilium cryptum (strain JF-5)
Subsystem of Path2Models BMID000000141965, a genome-scale metabolic model of Acidiphilium cryptum (strain JF-5). It holds 27 reactions and 30 genes.
The model assigns no subsystems; reactions are grouped by the KEGG pathway of their KEGG reaction, so a group may be only a fragment of its pathway. Arrows are two-way because the pipeline did not curate directions.

- beta-D-fructofuranose 6-phosphate(2-) ⇌ alpha-D-glucose 6-phosphate(2-) in the intracellular. alpha-D-Glucose 6-phosphate ketol-isomerase (EC 5.3.1.9), encoded by Acry_1277 or MetaCyc_GHET_1294_MONOMER.
- H(+) + UDP + alpha,alpha-trehalose 6-phosphate(2-) ⇌ alpha-D-glucose 6-phosphate(2-) + UDP-D-glucose(2-) in the intracellular. UDPglucose:D-glucose-6-phosphate 1-alpha-D-glucosyltransferase (EC 2.4.1.15), encoded by Acry_0865 or MetaCyc_GHET_877_MONOMER.
- alpha-D-glucose 6-phosphate(2-) ⇌ alpha-D-glucose 1-phosphate(2-) in the intracellular. alpha-D-Glucose 1-phosphate 1,6-phosphomutase (EC 5.4.2.10, 5.4.2.2, 5.4.2.5, 5.4.2.6, 5.4.2.8), encoded by MetaCyc_GHET_1036_MONOMER.
- H(+) + diphosphate(3-) + UDP-D-glucose(2-) ⇌ H(+) + UTP (3-) + alpha-D-glucose 1-phosphate(2-) in the intracellular. UTP:alpha-D-glucose-1-phosphate uridylyltransferase (EC 2.7.7.9), encoded by Acry_1022 or MetaCyc_GHET_1037_MONOMER.
- H2O + UDP-D-glucose(2-) ⇌ 2 H(+) + UMP(2-) + alpha-D-glucose 1-phosphate(2-) in the intracellular. UDP-glucose glucophosphohydrolase (EC 3.6.1.45, 3.6.1.8, 3.6.1.9), encoded by Acry_1759.
- H(+) + diphosphate(3-) + CDP-D-glucose(2-) ⇌ H(+) + CTP(3-) + alpha-D-glucose 1-phosphate(2-) in the intracellular. CTP:alpha-D-glucose-1-phosphate cytidylyltransferase (EC 2.7.7.33), encoded by Acry_0591 or MetaCyc_GHET_598_MONOMER.
- H(+) + ATP + alpha-D-glucose 1-phosphate(2-) ⇌ diphosphate(3-) + ADP-D-glucose in the intracellular. ATP:alpha-D-glucose-1-phosphate adenylyltransferase (EC 2.7.7.27), encoded by Acry_0131 or MetaCyc_GHET_134_MONOMER.
- linear maltodextrin + ADP ⇌ ADP-D-glucose + linear maltodextrin in the intracellular. ADP-glucose:1,4-alpha-D-glucan 4-alpha-D-glucosyltransferase (EC 2.4.1.21), encoded by Acry_0132.
- linear maltodextrin ⇌ starch in the intracellular. 1,4-alpha-D-Glucan:1,4-alpha-D-glucan 6-alpha-D-(1,4-alpha-D-glucano)-transferase (EC 2.4.1.18), encoded by Acry_2936.
- starch ⇌ starch + H2O in the intracellular. 1,4-alpha-D-Glucan glucanohydrolase (EC 3.2.1.1), encoded by Acry_2935.
- linear maltodextrin + alpha-D-glucose 1-phosphate(2-) ⇌ starch + phosphate in the intracellular. 1,4-alpha-D-Glucan:orthophosphate alpha-D-glucosyltransferase (EC 2.4.1.1), encoded by Acry_0130.
- alpha,alpha-trehalose ⇌ starch in the intracellular. R09995, encoded by Acry_2937.
- maltose ⇌ D-glucopyranose + linear maltodextrin in the intracellular. 1,4-alpha-D-Glucan:1,4-alpha-D-glucan 4-alpha-D-glycosyltransferase (EC 2.4.1.25), encoded by Acry_2938.
- linear maltodextrin + phosphate ⇌ alpha-maltose 1-phosphate + linear maltodextrin in the intracellular. alpha-maltose 1-phosphate:(1->4)-alpha-D-glucan 4-alpha-D-maltosyltransferase (EC 2.4.99.16), encoded by Acry_2934.
- H(+) + alpha,alpha-trehalose + ADP ⇌ D-glucopyranose + ADP-D-glucose in the intracellular. ADP-glucose: D-glucose 1-alpha-D-glucosyltransferase (EC 2.4.1.245), encoded by MetaCyc_GHET_2989_MONOMER.
- H2O + UDP-D-glucose(2-) + 2 NAD(+) ⇌ 3 H(+) + 2 NADH(2-) + UDP-alpha-D-glucuronate(3-) in the intracellular. UDP-glucose:NAD+ 6-oxidoreductase (EC 1.1.1.22), encoded by Acry_0210 or Acry_1348 or MetaCyc_GHET_213_MONOMER or MetaCyc_GHET_1367_MONOMER.
- UDP-alpha-D-galacturonate ⇌ UDP-alpha-D-glucuronate(3-) in the intracellular. UDP-glucuronate 4-epimerase (EC 5.1.3.6), encoded by Acry_2353.
- UDP + Cellulose ⇌ UDP-D-glucose(2-) + Cellulose in the intracellular. UDP-glucose:glycogen 4-alpha-D-glucosyltransferase (EC 2.4.1.12), encoded by Acry_0569.
- H2O + Cellulose ⇌ beta-D-glucose + Cellulose in the intracellular. 1,4-beta-D-Glucan glucohydrolase (EC 3.2.1.21), encoded by Acry_0568.
- H2O + cellobiose ⇌ 2 beta-D-glucose in the intracellular. cellobiose glucohydrolase (EC 3.2.1.21), encoded by Acry_0568.
- H2O + Cellulose ⇌ cellobiose + Cellulose in the intracellular. 1,4-(1,3;1,4)-beta-D-Glucan 4-glucanohydrolase (EC 3.2.1.4, 3.2.1.91), encoded by Acry_0570.
- H2O + D-glucoside ⇌ a primary alcohol + alpha-D-glucose in the intracellular. D-Glucoside glucohydrolase (EC 3.2.1.21), encoded by Acry_0568.
- maltose + H2O ⇌ 2 alpha-D-glucose in the intracellular. maltose glucohydrolase (EC 3.2.1.20), encoded by Acry_2938.
- H2O + alpha,alpha-trehalose 6-phosphate(2-) ⇌ alpha,alpha-trehalose + phosphate in the intracellular. Trehalose-6-phosphate phosphohydrolase (EC 3.1.3.12), encoded by Acry_0866 or MetaCyc_GHET_877_MONOMER.
- alpha,alpha-trehalose ⇌ maltose in the intracellular. Maltose alpha-D-glucosylmutase (EC 5.4.99.16, 5.4.99.6), encoded by Acry_2935.
- beta-D-glucose 1-phosphate(2-) ⇌ beta-D-glucose 6-phosphate(2-) in the intracellular. beta-D-Glucose 1-phosphate 1,6-phosphomutase (EC 5.4.2.6), no gene assigned.
- H2O + 1,4-beta-D-Xylan ⇌ D-xylose + 1,4-beta-D-Xylan in the intracellular. D-xylose xylohydrolase (EC 3.2.1.37), encoded by Acry_3134.